AGORA2 Butyricimonas virosa DSM 23226: Citric acid cycle
Organism: Butyricimonas virosa DSM 23226
13 reactions and 14 genes.

- ATP + Bicarbonate + Pyruvate → ADP + H+ + Oxaloacetate + phosphate in the cytosol. pyruvate carboxylase (EC 6.4.1.1), encoded by g.207074.CDS.1334 or g.207074.CDS.3649. MetaNetX MNXR4112.
- L-malate + NAD+ ⇌ H+ + NADH + Oxaloacetate in the cytosol. Malate Dehydrogenase (EC 1.1.1.299, 1.1.1.37), encoded by g.207074.CDS.307 or g.207074.CDS.307. Rhea 21435; KEGG R00342; MetaNetX MNXR101439.
- ITP(3-) + Oxaloacetate → CO2 + IDP(3-) + Phosphoenolpyruvate in the cytosol. ITP oxaloacetate carboxy lyase adding ITP phosphoenolpyruvate forming, irreversible, encoded by g.207074.CDS.2074.
- ATP + Oxaloacetate ⇌ ADP + CO2 + Phosphoenolpyruvate in the cytosol. phosphoenolpyruvate carboxykinase (EC 4.1.1.49), encoded by g.207074.CDS.1630. MetaNetX MNXR4383.
- FADH2 + Ubiquinone-8 ⇌ FAD + Ubiquinol-8 in the cytosol. succinate dehyrdogenase (EC 1.3.99.1), encoded by g.207074.CDS.1986 and g.207074.CDS.2336. MetaNetX MNXR84240.
- Fumarate + Menaquinol 8 → Menaquinone 8 + Succinate in the cytosol. fumarate reductase (EC 1.3.99.1), encoded by g.207074.CDS.2336 or (g.207074.CDS.2336 and g.207074.CDS.1986). MetaNetX MNXR26704.
- FAD + Succinate ⇌ FADH2 + Fumarate in the cytosol. succinate dehydrogenase (EC 1.3.5.2), encoded by unknown gene and g.207074.CDS.1986 and g.207074.CDS.2336. MetaNetX MNXR82874.
- 2-Demethylmenaquinol 8 + Fumarate → 2-Demethylmenaquinone 8 + Succinate in the cytosol. fumarate reductase (EC 1.3.99.1), encoded by g.207074.CDS.2336 or (g.207074.CDS.2336 and g.207074.CDS.1986). MetaNetX MNXR69006.
- Ubiquinone-8 + Succinate → Fumarate + Ubiquinol-8 in the cytosol. succinate dehydrogenase (irreversible) (EC 1.3.5.2), encoded by g.207074.CDS.2336 or (g.207074.CDS.2336 and g.207074.CDS.1986). MetaNetX MNXR69008.
- Fumarate + Ubiquinol-8 → Ubiquinone-8 + Succinate in the cytosol. fumarate reductase (EC 1.3.99.1), no gene assigned.
- ATP + CoA + Succinate ⇌ ADP + phosphate + Succinyl-CoA in the cytosol. succinyl-CoA synthetase (ADP-forming) (EC 6.2.1.5), no gene assigned. MetaNetX MNXR4958.
- CO2 + Reduced ferredoxin + Succinyl-CoA → 2-Oxoglutarate + CoA + Oxidized ferredoxin + H+ in the cytosol. 2-oxoglutarate synthase (irreversible), encoded by (g.207074.CDS.2303 or g.207074.CDS.799) or g.207074.CDS.332 or (g.207074.CDS.367 or g.207074.CDS.2581) or g.207074.CDS.887.
- Fumarate + H2O ⇌ L-malate in the cytosol. Fumarase (EC 4.2.1.2), encoded by g.207074.CDS.2293. Rhea 12463; KEGG R01082; MetaNetX MNXR99705.

Genes: g.207074.CDS.2336, g.207074.CDS.1986, g.207074.CDS.2293, g.207074.CDS.307, g.207074.CDS.2074, g.207074.CDS.2303, g.207074.CDS.799, g.207074.CDS.332, g.207074.CDS.367, g.207074.CDS.2581, g.207074.CDS.887, g.207074.CDS.1334, g.207074.CDS.3649, g.207074.CDS.1630